Organism: Dimorphilus gyrociliatus. Proteins placed by automatic annotation (unreviewed entries).

Other members. Genes: DGYR_LOCUS5502 (A0A7I8VNL3), DGYR_LOCUS9623 (A0A7I8VZE9)

Pathway: phosphatidylcholine biosynthesis (phospholipid metabolism) in Dimorphilus gyrociliatus.
